Organism: Citrus clementina
Source: MapMan bin assignment (PLAZA 5.0)

Genes assigned to this bin (1):
- LOC18032294 (pyruvate, phosphate dikinase, chloroplastic)

MapMan bin: Carbohydrate metabolism > gluconeogenesis > pyruvate orthophosphate dikinase activity > pyruvate orthophosphate dikinase
Identifier: 3.10.2.1
Parent bin: Carbohydrate metabolism > gluconeogenesis > pyruvate orthophosphate dikinase activity
